Lysine biosynthesis in Suttonella R2A3

Genome GCF_021513215.1 (Gammaproteobacteria); 11 of 12 orthologous groups present.

- MetL1, Aspartate kinase (COG0527; EC 2.7.2.4): L0B52_RS04515 (WP_235065393.1, 413 aa), L0B52_RS09290 (WP_235064437.1, 486 aa)
  L-aspartate + ATP = 4-phospho-L-aspartate + ADP
- Asd, Aspartate-semialdehyde dehydrogenase (COG0136; EC 1.2.1.11): L0B52_RS05325 (WP_235063703.1, 369 aa)
  L-aspartate 4-semialdehyde + phosphate + NADP(+) = 4-phospho-L-aspartate + NADPH + H(+)
- DapA, 4-hydroxy-tetrahydrodipicolinate synthase (COG0329; EC 4.3.3.7): L0B52_RS06085 (WP_235063844.1, 296 aa), L0B52_RS09240 (WP_235064427.1, 297 aa)
  L-aspartate 4-semialdehyde + pyruvate = (2S,4S)-4-hydroxy-2,3,4,5-tetrahydrodipicolinate + H2O + H(+)
- DapB, 4-hydroxy-tetrahydrodipicolinate reductase (COG0289; EC 1.17.1.8): L0B52_RS02375 (WP_235064941.1, 265 aa)
  (1) (S)-2,3,4,5-tetrahydrodipicolinate + NAD(+) + H2O = (2S,4S)-4-hydroxy-2,3,4,5-tetrahydrodipicolinate + NADH + H(+). (2) (S)-2,3,4,5-tetrahydrodipicolinate + NADP(+) + H2O = (2S,4S)-4-hydroxy-2,3,4,5-tetrahydrodipicolinate + NADPH + H(+)
- DapD, Tetrahydrodipicolinate N-succinyltransferase (COG2171; EC 2.3.1.117): L0B52_RS06685 (WP_235063956.1, 274 aa)
  (S)-2,3,4,5-tetrahydrodipicolinate + succinyl-CoA + H2O = (S)-2-succinylamino-6-oxoheptanedioate + CoA
- AbgB, N-acetyldiaminopimelate deacetylase (COG1473; EC 3.5.1.47): L0B52_RS05345 (WP_235063707.1, 384 aa)
  N-acetyl-(2S,6S)-2,6-diaminopimelate + H2O = (2S,6S)-2,6-diaminopimelate + acetate
- DapF, Diaminopimelate epimerase (COG0253; EC 5.1.1.7): L0B52_RS06780 (WP_311195332.1, 278 aa)
  (2S,6S)-2,6-diaminopimelate = meso-2,6-diaminopimelate
- LysA, Diaminopimelate decarboxylase (COG0019; EC 4.1.1.20): L0B52_RS01215 (WP_235064719.1, 422 aa), L0B52_RS02570 (WP_235064978.1, 386 aa)
  meso-2,6-diaminopimelate + H(+) = L-lysine + CO2
- ARO8, 2-aminoadipate aminotransferase (COG1167; EC 2.6.1.39): L0B52_RS00545 (WP_235064598.1, 418 aa)
  L-2-aminoadipate + 2-oxoglutarate = 2-oxoadipate + L-glutamate
- LysX, LysW-2-aminoadipate ligase (COG0189; EC 6.3.2.43): L0B52_RS05085 (WP_235063664.1, 315 aa), L0B52_RS09525 (WP_235064482.1, 349 aa)
  [amino-group carrier protein]-C-terminal-L-glutamate + L-2-aminoadipate + ATP = [amino-group carrier protein]-C-terminal-N-(1,4-dicarboxybutan-1-yl)-L-glutamine + ADP + phosphate + H(+)
- Saccharopine reductase, EC 1.5.1.10 (COG1748): L0B52_RS02580 (WP_235064980.1, 396 aa)
Not found in this genome: Lys2b (COG3320)
